Organism: Oricola thermophila. Proteins placed by automatic annotation (unreviewed entries).

Member: cellulose synthase (UDP-forming) (EC 2.4.1.12). Genes: bcsA (HTY61_08675, A0A6N1VHZ6)
  [(1->4)-beta-D-glucosyl](n) + UDP-alpha-D-glucose = [(1->4)-beta-D-glucosyl](n+1) + UDP + H(+) [RHEA:19929]
Other members. Genes: HTY61_08680 (A0A6N1VCC2)

Pathway: bacterial cellulose biosynthesis (glycan metabolism) in Oricola thermophila.
